Organism: Caenorhabditis remanei. Proteins placed by automatic annotation (unreviewed entries).

Member: gluconokinase (EC 2.7.1.12). Genes: CRE_27490 (E3LNW5), FL82_11070 (A0A260Z044)
  D-gluconate + ATP = 6-phospho-D-gluconate + ADP + H(+) [RHEA:19433]
Other members. Genes: CRE_07729 (E3MZV7), FL82_20294 (A0A260YQ42)

Pathway: D-gluconate degradation (carbohydrate acid metabolism) in Caenorhabditis remanei.
